Bacillus safensis FUA2118
=========================

Carbohydrate-active enzymes of this genome, by CAZy family (locus or protein name [GenBank protein]).
Taxonomy ID: 561879
Lineage: cellular organisms; Bacteria; Bacillati; Bacillota; Bacilli; Caryophanales; Bacillaceae; Bacillus
Glycoside Hydrolases (GH) in 37 proteins; GlycosylTransferases (GT) in 34 proteins; Polysaccharide Lyases (PL) in 2 proteins; Carbohydrate Esterases (CE) in 11 proteins; Carbohydrate-Binding Modules (CBM) in 14 proteins

GH1 (7): AAYR27_04645 (fragment) [XAP53735.1]; AAYR27_02900 [XAP53441.1]; AAYR27_12340 [XAP51651.1]; AAYR27_05195 [XAP53840.1]; AAYR27_04700 (BglA) [XAP54664.1]; AAYR27_05095 [XAP53821.1]; AAYR27_04790 [XAP53762.1]
GH3 (1): AAYR27_03255 [XAP53506.1]
GH4 (4): AAYR27_00885 [XAP53072.1]; AAYR27_05370 [XAP53874.1]; AAYR27_14215 [XAP52003.1]; AAYR27_00855 [XAP53066.1]
GH5 (1): AAYR27_15350 [XAP52219.1]
GH9+CBM3 (1): AAYR27_15365 [XAP52222.1]
GH10 (1): AAYR27_15355 [XAP52220.1]
GH11 (1): AAYR27_13815 [XAP51928.1]
GH13 (1): AAYR27_00545 (TreC) [XAP53006.1]
GH16 (1): AAYR27_01590 [XAP53197.1]
GH23 (2): AAYR27_13725 [XAP51912.1]; AAYR27_17775 [XAP52672.1]
GH28 (1): AAYR27_07725 [XAP54328.1]
GH30 (1): AAYR27_14230 [XAP52006.1]
GH32 (1): AAYR27_05615 [XAP53921.1]
GH33 (1): AAYR27_07760 [XAP54335.1]
GH38 (1): AAYR27_02875 (MngB) [XAP53436.1]
GH42 (1): AAYR27_04870 [XAP53778.1]
GH43+CBM6 (1): AAYR27_14225 [XAP52005.1]
GH43+CBM91 (1): AAYR27_13795 [XAP51924.1]
GH48 (1): AAYR27_15360 [XAP52221.1]
GH51 (1): AAYR27_10135 [XAP51255.1]
GH53 (1): AAYR27_04875 [XAP53779.1]
GH73 (1): AAYR27_06595 [XAP54110.1]
GH105 (1): AAYR27_09395 [XAP54617.1]
GH126 (1): AAYR27_01935 [XAP53257.1]
GH171 (1): AAYR27_03260 [XAP53507.1]
GHnc (1): AAYR27_08820 [XAP54530.1]
GT1 (1): AAYR27_07185 [XAP54225.1]
GT2 (13): AAYR27_05685 [XAP53934.1]; AAYR27_00220 [XAP52943.1]; AAYR27_00735 [XAP53043.1]; AAYR27_01920 [XAP53254.1]; AAYR27_06510 [XAP54093.1]; AAYR27_07285 [XAP54244.1]; AAYR27_09235 [XAP54587.1]; AAYR27_05640 [XAP53926.1]; AAYR27_06715 [XAP54134.1]; AAYR27_05865 [XAP53968.1]; AAYR27_00800 [XAP53055.1]; AAYR27_07270 [XAP54241.1]; AAYR27_13465 [XAP51861.1]
GT4 (6): AAYR27_13050 (BshA) [XAP51785.1]; AAYR27_07265 [XAP54240.1]; AAYR27_06690 [XAP54129.1]; AAYR27_07275 [XAP54242.1]; AAYR27_06720 [XAP54677.1]; AAYR27_06625 [XAP54116.1]
GT26 (1): AAYR27_06605 [XAP54112.1]
GT28 (2): AAYR27_16080 (MurG) [XAP52357.1]; AAYR27_13300 [XAP51830.1]
GT51 (3): AAYR27_08525 [XAP54477.1]; AAYR27_05915 [XAP53978.1]; AAYR27_18410 [XAP52794.1]
GT119 (4): AAYR27_05580 [XAP53914.1]; AAYR27_09715 [XAP51174.1]; AAYR27_16085 (SpovE) [XAP52358.1]; AAYR27_16275 (FtsW) [XAP52391.1]
GT122 (1): AAYR27_07280 [XAP54243.1]
GTnc (3): AAYR27_00805 [XAP53056.1]; AAYR27_05715 [XAP53940.1]; AAYR27_00795 [XAP53054.1]
PL1 (1): AAYR27_05310 [XAP53862.1]
PL9 (1): AAYR27_05385 [XAP53877.1]
CE4 (6): AAYR27_03300 (PdaB) [XAP53510.1]; AAYR27_00450 (PdaA) [XAP52988.1]; AAYR27_11290 [XAP51462.1]; AAYR27_11405 [XAP51477.1]; AAYR27_15235 [XAP54749.1]; AAYR27_07220 [XAP54231.1]
CE7 (1): AAYR27_02415 [XAP53346.1]
CE8 (1): AAYR27_13910 [XAP51946.1]
CE9 (1): AAYR27_07010 (NagA) [XAP54192.1]
CE12 (1): AAYR27_00335 [XAP52966.1]
CE14 (1): AAYR27_13045 (Bshb1) [XAP51784.1]
CBM50 (7): AAYR27_12770 [XAP51732.1]; AAYR27_17370 [XAP52598.1]; AAYR27_12735 [XAP51725.1]; AAYR27_10420 [XAP51304.1]; AAYR27_08825 [XAP54531.1]; AAYR27_10560 (SafA) [XAP51331.1]; AAYR27_16660 [XAP52463.1]
CBM50+CBM50 (2): AAYR27_13695 [XAP51906.1]; AAYR27_18710 [XAP52851.1]
CBM50+CBM50+CBM50+CBM50 (1): AAYR27_13610 [XAP51890.1]
CBM50+CBM50+GH18 (1): AAYR27_04140 [XAP53649.1]